# Glutamicibacter protophormiae NG8

Carbohydrate-active enzymes of this genome, by CAZy family (locus or protein name [GenBank protein]).
Taxonomy ID: 37930
Lineage: cellular organisms; Bacteria; Bacillati; Actinomycetota; Actinomycetes; Micrococcales; Micrococcaceae; Glutamicibacter
Glycoside Hydrolases (GH) in 13 proteins; GlycosylTransferases (GT) in 38 proteins; Polysaccharide Lyases (PL) in 1 proteins; Carbohydrate Esterases (CE) in 4 proteins; Carbohydrate-Binding Modules (CBM) in 3 proteins

GH1
  SLW72_02310 [WPR65194.1]
GH3
  SLW72_04585 [WPR65606.1]
  SLW72_01830 [WPR65100.1]
GH5
  SLW72_06115 [WPR65893.1]
GH13
  SLW72_16565 [WPR64480.1]
  SLW72_06780 [WPR66018.1]
GH26
  SLW72_03185 [WPR65345.1]
GH38
  SLW72_03425 [WPR65391.1]
GH65
  SLW72_00235 [WPR64806.1]
GH114
  SLW72_17740 [WPR64702.1]
GHnc
  SLW72_04235 [WPR65541.1]
GHnc+CBM50
  SLW72_03360 [WPR65378.1]
GT2
  SLW72_07665 [WPR66176.1]
  SLW72_07315 [WPR66117.1]
  SLW72_07690 [WPR66181.1]
  SLW72_07325 [WPR66119.1]
  SLW72_16780 [WPR64523.1]
  SLW72_17965 [WPR64743.1]
  SLW72_08620 [WPR66353.1]
  SLW72_11780 [WPR63563.1]
  SLW72_07675 [WPR66178.1]
GT2+GT2
  SLW72_07240 [WPR66103.1]
GT2+GT4
  SLW72_07390 [WPR66131.1]
GT2+GTnc
  SLW72_07380 [WPR66129.1]
GT4
  SLW72_08460 [WPR66323.1]
  SLW72_07280 [WPR66110.1]
  SLW72_07470 [WPR66142.1]
  SLW72_05030 [WPR65691.1]
  SLW72_07210 [WPR66097.1]
  SLW72_07310 [WPR66116.1]
  SLW72_00060 [WPR64772.1]
  SLW72_05010 [WPR65688.1]
  SLW72_07465 [WPR66141.1]
  SLW72_07820 [WPR66207.1]
  SLW72_07345 [WPR66123.1]
GT20
  SLW72_02920 [WPR65296.1]
GT28
  SLW72_11015 (MurG) [WPR63418.1]
GT39
  SLW72_04200 [WPR65534.1]
GT51
  SLW72_13130 [WPR63817.1]
GT94
  SLW72_07320 (fragment) [WPR66118.1]
GT119
  SLW72_11020 [WPR63419.1]
  SLW72_00140 [WPR64788.1]
GTnc
  SLW72_07235 [WPR66102.1]
  SLW72_15960 [WPR64364.1]
  SLW72_07200 [WPR66095.1]
  SLW72_04170 [WPR65528.1]
  SLW72_07205 [WPR66096.1]
  SLW72_07460 [WPR66140.1]
PLnc
  SLW72_07350 [WPR66124.1]
CE4
  SLW72_01305 [WPR65002.1]
  SLW72_01270 [WPR64995.1]
CE9
  SLW72_06580 (NagA) [WPR65979.1]
CE14
  SLW72_04050 (McA) [WPR66447.1]
CBM50
  SLW72_11120 [WPR63439.1]
CBM50+CBM50+CBM50+CBM50+CBM50+GH23
  SLW72_11085 [WPR63432.1]